7,8-dihydroneopterin triphosphate biosynthesis in Aeromonas simiae

Class: Cofactor biosynthesis. Proteins placed by automatic annotation (unreviewed entries).

Sub-pathway: 7,8-dihydroneopterin triphosphate from GTP
Step 1 of 1: GTP cyclohydrolase I (EC 3.5.4.16). Genes: folE (FE240_09835, A0A5J6WYM0)
  GTP + H2O = 7,8-dihydroneopterin 3'-triphosphate + formate + H(+) [RHEA:17473]
